Reactions with no subsystem in Brettanomyces bruxellensis (part 10 of 11)
Subsystem of Dekkera_bruxellensis (Yeast-Species-GEMs, originalModels), a genome-scale metabolic model of Brettanomyces bruxellensis. It holds 1737 reactions and 391 genes.

1464. ATP:alpha-D-glucose 6-phosphotransferase (r_4285), EC 2.7.1.1
   ATP + alpha-D-Glucose => ADP + H+ + alpha-D-Glucose 6-phosphate  (cytoplasm)
   Genes: YLR446W
   KEGG R01786; MetaNetX MNXR100284
   Note: NOTES: added after new annotation (PR #142)

1465. alpha-D-Glucose 6-phosphate ketol-isomerase (r_4288), EC 5.1.3.15
   alpha-D-Glucose 6-phosphate <=> beta-D-Glucose 6-phosphate  (cytoplasm)
   Genes: YMR099C
   KEGG R02739; MetaNetX MNXR99911
   Note: NOTES: added after new annotation (PR #142)

1466. Oligo-1,6-glucosidase IMA2 (EC 3.2.1.10) (Alpha-glucosidase) (Isomaltase 2) (r_4338)
   H2O + Starch <=> 2 alpha-D-Glucose  (cytoplasm)
   Genes: IMA2
   KEGG R06199; MetaNetX MNXR110064
   Note: NOTES: added after new annotation (PR #142)

1467. Methanol diffusion (r_4391)
   methanol [cytoplasm] => methanol [extracellular]
   MetaNetX MNXR101464
   Note: NOTES: added after the Biolog update (PR #149); rhea:34871;methyl alpha-D-glucopyranoside_C Source

1468. 4a-hydroxytetrahydrobiopterin hydro-lyase (r_4189), EC 4.2.1.96
   4a-Hydroxytetrahydrobiopterin <=> H2O + Dihydrobiopterin  (mitochondrion)
   Genes: YHL018W
   KEGG R04734; MetaNetX MNXR109090
   Note: NOTES: added after new annotation (PR #142)

1469. superoxide:superoxide oxidoreductase (r_4190), EC 1.15.1.1
   2 H+ + 2 superoxide <=> hydrogen peroxide + oxygen  (mitochondrion)
   Genes: SOD2
   KEGG R00275; MetaNetX MNXR104498
   Note: NOTES: added after new annotation (PR #142)

1470. 2-Deoxy-D-glucose 6-phosphate phosphohydrolase (r_4191), EC 3.1.3.68
   H2O + 2-deoxy-D-glucose 6-phosphate <=> phosphate + 2-deoxy-D-glucose  (cytoplasm)
   Genes: DOG2 or DOG1
   KEGG R02587; MetaNetX MNXR94794
   Note: NOTES: added after new annotation (PR #142)

1471. Zinc transporter YKE4 (r_4195)
   Zn(2+) [mitochondrion] <=> Zn(2+) [vacuole]
   Genes: ZRC1 or COT1
   Note: NOTES: added after new annotation (PR #142)

1472. NADH:ferricytochrome-b5 oxidoreductase (r_4196), EC 1.6.2.2
   NADH + 2 Ferricytochrome b5 <=> H+ + NAD + 2 Ferrocytochrome b5  (endoplasmic reticulum)
   Genes: CBR1 or PGA3
   KEGG R00100; MetaNetX MNXR106388
   Note: NOTES: added after new annotation (PR #142)

1473. NADH-cytochrome b5 reductase 1 (EC 1.6.2.2) (Microsomal cytochrome b reductase) (P35) (r_4197)
   NADH + 2 Ferricytochrome b5 <=> H+ + NAD + 2 Ferrocytochrome b5  (mitochondrion)
   Genes: CBR1 or MCR1 or PGA3
   KEGG R00100; MetaNetX MNXR106388
   Note: NOTES: added after new annotation (PR #142)

1474. 4-nitrophenyl phosphate phosphohydrolase (r_4220), EC 3.1.3.41
   H2O + 4-nitrophenyl phosphate <=> H+ + phosphate + 4-nitrophenol  (cytoplasm)
   Genes: PHO13
   KEGG R03024; MetaNetX MNXR107896
   Note: NOTES: added after new annotation (PR #142)

1475. ATP:alpha-D-galactose 1-phosphotransferase (r_4222)
   ATP + alpha-D-Galactose => ADP + alpha-D-galactose 1-phosphate + H+  (cytoplasm)
   Genes: GAL3
   KEGG R01092; MetaNetX MNXR99985
   Note: NOTES: added after new annotation (PR #142)

1476. 3-Hydroxy-2-methylpropanoyl-CoA hydrolase (r_4223), EC 3.1.2.4
   H2O + 3-hydroxy-2-methylpropanoyl-CoA <=> CoA + H+ + 3-hydroxy-2-methylpropanoate  (mitochondrion)
   Genes: EHD3
   KEGG R03352; MetaNetX MNXR108112
   Note: NOTES: added after new annotation (PR #142)

1477. Sodium transport ATPase 5 (EC 3.6.3.7) (r_4224)
   ATP [cytoplasm] + H2O [cytoplasm] + sodium [cytoplasm] => ADP [cytoplasm] + H+ [cytoplasm] + phosphate [cytoplasm] + sodium [extracellular]
   Genes: ENA5 or ENA2 or ENA1
   Note: NOTES: added after new annotation (PR #142)

1478. Broad-range acid phosphatase DET1 (EC 3.1.3.-) (Decreased ergosterol transport protein 1) (r_4225)
   ATP [cytoplasm] + H2O [cytoplasm] + sterols [extracellular] <=> ADP [cytoplasm] + H+ [cytoplasm] + phosphate [cytoplasm] + sterols [cytoplasm]
   Genes: DET1 or YOL075C
   Note: NOTES: added after new annotation (PR #142)

1479. Calcium-transporting ATPase 2 (EC 3.6.3.8) (Vacuolar Ca(2+)-ATPase) (r_4237)
   H2O [vacuole] + Ca(2+) [cytoplasm] + ATP [vacuole] => H+ [vacuole] + phosphate [vacuole] + Ca(2+) [vacuole] + ADP [vacuole]
   Genes: PMC1
   Note: NOTES: added after new annotation (PR #142)

1480. Calcium-transporting ATPase 2 (EC 3.6.3.8) (Golgi Ca(2+)-ATPase) (r_4238)
   H2O [Golgi] + Ca(2+) [cytoplasm] + ATP [Golgi] => H+ [Golgi] + phosphate [Golgi] + Ca(2+) [Golgi] + ADP [Golgi]
   Genes: PMR1
   Note: NOTES: added after new annotation (PR #142)

1481. Alpha-1,3/1,6-mannosyltransferase ALG2 (EC 2.4.1.132) (EC 2.4.1.257) (Asparagine-linked glycosylation protein 2) (GDP-Man:Man(1)GlcNAc(2)-PP-Dol alpha-1,3-mannosyltransferase) (GDP-Man:Man(1)GlcNAc(2)-PP-dolichol mannosyltransferase) (GDP-Man:Man(2)GlcNAc(2)-PP-Dol alpha-1,6-mannosyltransferase) (r_4243)
   GDP-alpha-D-mannose + G00003 <=> H+ + GDP + G00004  (endoplasmic reticulum)
   Genes: ALG2
   KEGG R05973; MetaNetX MNXR109280
   Note: NOTES: added after new annotation (PR #142)

1482. GDP-D-mannose:D-Man-alpha-(1->3)-D-Man-beta-(1->4)-D-GlcNAc-beta-(1->4)-D-GlcNAc-diphosphodolichol alpha-6-mannosyltransferase (r_4244), EC 2.4.1.132, 2.4.1.257
   GDP-alpha-D-mannose + G00004 <=> H+ + GDP + G00005  (endoplasmic reticulum)
   Genes: ALG2
   KEGG R06238; MetaNetX MNXR110084
   Note: NOTES: added after new annotation (PR #142)

1483. GDP-mannose:glycolipid 1,2-alpha-D-mannosyltransferase (r_4310), EC 2.4.1.131
   2 GDP-alpha-D-mannose + G00005 <=> 2 H+ + 2 GDP + G10526  (endoplasmic reticulum)
   Genes: ALG11
   KEGG R06127; MetaNetX MNXR110030
   Note: NOTES: added after new annotation (PR #142)

1484. GDP-mannose:glycolipid 1,2-alpha-D-mannosyltransferase (r_4311), EC 2.4.1.131
   2 GDP-alpha-D-mannose + G10526 <=> 2 H+ + 2 GDP + G00006  (endoplasmic reticulum)
   Genes: ALG11
   KEGG R06128; MetaNetX MNXR110031
   Note: NOTES: added after new annotation (PR #142)

1485. 2-O-(6-phospho-alpha-D-mannosyl)-D-glycerate 6-phosphomannohydrolase (r_4245), EC 3.2.1.24
   H2O + 2-O-(6-phospho-alpha-D-mannosyl)-D-glycerate => D-mannose 6-phosphate + D-Glycerate  (vacuole)
   Genes: AMS1
   KEGG R09645; MetaNetX MNXR101397
   Note: NOTES: added after new annotation (PR #142)

1486. D-mannose 6-phosphate transport (r_4620)
   D-mannose 6-phosphate [cytoplasm] <=> D-mannose 6-phosphate [vacuole]
   Note: NOTES: added after Gapfilling (PR #185); MNXR101385

1487. Alpha-mannosidase (EC 3.2.1.24) (Alpha-D-mannoside mannohydrolase) (r_4246)
   H2O + alpha-D-mannoside => alpha-D-mannopyranose + non glycosylated sugar acceptor  (vacuole)
   Genes: AMS1
   Note: NOTES: added after new annotation (PR #142)

1488. nitric oxide, NADPH2:oxygen oxidoreductase (r_4254), EC 1.14.12.17
   NADH + 2 oxygen + 2 nitric oxide => H+ + NAD + 2 nitrate  (cytoplasm)
   Genes: YHB1
   KEGG R05725; MetaNetX MNXR101997
   Note: NOTES: added after new annotation (PR #142)

1489. "nitrite:D+ oxidoreductase;DH:nitrate oxidoreductase" (r_4682), EC 1.7.1.1, 1.7.1.2
   H+ + NADH + nitrate => H2O + NAD + Nitrite  (cytoplasm)
   Genes: Dekkera_bruxellensis@Seq_4034
   KEGG R00794; MetaNetX MNXR101964

1490. "nitrite:DP+ oxidoreductase;DPH:nitrate oxidoreductase" (r_4683), EC 1.7.1.2, 1.7.1.3
   H+ + NADPH + nitrate => H2O + NADP(+) + Nitrite  (cytoplasm)
   Genes: Dekkera_bruxellensis@Seq_4034
   KEGG R00796; MetaNetX MNXR106690

1491. Flavohemoprotein (EC 1.14.12.17) (Flavohemoglobin) (Hemoglobin-like protein) (Nitric oxide dioxygenase) (NO oxygenase) (NOD) (r_4255)
   NADPH + 2 oxygen + 2 nitric oxide => H+ + NADP(+) + 2 nitrate  (cytoplasm)
   Genes: YHB1
   KEGG R05725; MetaNetX MNXR101997
   Note: NOTES: added after new annotation (PR #142)

1492. Putative lipoate-protein ligase A (EC 6.3.1.20) (Altered inheritance rate of mitochondria protein 22) (r_4256)
   ATP + H+ + (R)-Lipoate => diphosphate + Lipoyl-AMP  (cytoplasm)
   Genes: AIM22
   KEGG R07770; MetaNetX MNXR101081
   Note: NOTES: added after new annotation (PR #142)

1493. [lipoyl-carrier protein]-L-lysine:lipoate ligase (AMP-forming) (r_4258), EC 6.3.1.20
   ATP + (R)-Lipoate + Apoprotein => AMP + diphosphate + Protein N6-(lipoyl)lysine  (cytoplasm)
   Genes: AIM22
   KEGG R11143; MetaNetX MNXR114442
   Note: NOTES: added after new annotation (PR #142)

1494. nucleoside-triphosphate diphosphohydrolase (r_4265), EC 3.6.1.9
   H2O + ribonucleoside 5'-triphosphate => diphosphate + H+ + ribonucleoside 5'-phosphate  (cytoplasm)
   Genes: HAM1
   KEGG R01532; MetaNetX MNXR107043
   Note: NOTES: added after new annotation (PR #142)

1495. Inosine triphosphate pyrophosphatase (ITPase) (Inosine triphosphatase) (EC 3.6.1.9) (Hydroxylaminopurine sensitivity protein 1) (Non-canonical purine NTP pyrophosphatase) (Non-standard purine NTP pyrophosphatase) (Nucleoside-triphosphate diphosphatase) (Nucleoside-triphosphate pyrophosphatase) (NTPase) (r_4269)
   H2O + 2'-deoxyribonucleoside 5'-triphosphate <=> diphosphate + H+ + 2'-deoxyribonucleoside 5'-phosphate  (cytoplasm)
   Genes: HAM1
   Note: NOTES: added after new annotation (PR #142)

1496. superoxide:superoxide oxidoreductase (r_4270), EC 1.15.1.1
   2 H+ + 2 superoxide <=> hydrogen peroxide + oxygen  (cytoplasm)
   Genes: SOD1
   KEGG R00275; MetaNetX MNXR104498
   Note: NOTES: added after new annotation (PR #142)

1497. acyl-CoA:sn-glycerol-3-phosphate 1-O-acyltransferase (r_4277), EC 2.3.1.51
   Acyl-CoA + 1-acyl-sn-glycerol 3-phosphate <=> CoA + 1,2-diacyl-sn-glycerol 3-phosphate  (endoplasmic reticulum)
   Genes: LOA1
   KEGG R00851; MetaNetX MNXR106715
   Note: NOTES: added after new annotation (PR #142)

1498. diphthine:ammonia ligase (AMP-forming) (r_4278), EC 6.3.1.14
   ammonium + ATP + Peptide diphthine => AMP + diphosphate + H+ + Peptide diphthamide  (cytoplasm)
   Genes: DPH6
   KEGG R03613; MetaNetX MNXR108295
   Note: NOTES: added after new annotation (PR #142)

1499. 8-oxo-dGTP diphosphohydrolase (r_4279), EC 3.6.1.55
   H+ + H2O + 8-oxo-dGTP <=> diphosphate + 8-oxo-dGMP  (peroxisome)
   Genes: PCD1
   KEGG R09832; MetaNetX MNXR113234
   Note: NOTES: added after new annotation (PR #142)

1500. ATP:D-fructose 6-phosphotransferase (r_4287), EC 2.7.1.1
   ATP + beta-D-Fructose => ADP + H+ + beta-D-Fructose 6-phosphate  (cytoplasm)
   Genes: YLR446W
   KEGG R03920; MetaNetX MNXR95167
   Note: NOTES: added after new annotation (PR #142)

1501. D-Glyceraldehyde:NAD+ oxidoreductase (r_4291), EC 1.2.1.3
   D-glyceraldehyde + H2O + NAD <=> 2 H+ + NADH + D-Glycerate  (cytoplasm)
   Genes: HFD1
   KEGG R01752; MetaNetX MNXR100310
   Note: NOTES: added after new annotation (PR #142)

1502. Indole-3-acetaldehyde:NAD+ oxidoreductase (r_4294), EC 1.2.1.3
   H2O + indol-3-ylacetaldehyde + NAD => 2 H+ + indole-3-acetate + NADH  (cytoplasm)
   Genes: HFD1
   KEGG R02678; MetaNetX MNXR95744
   Note: NOTES: added after new annotation (PR #142)

1503. indole-3-acetate transport (r_1846)
   indole-3-acetate [cytoplasm] <=> indole-3-acetate [mitochondrion]
   MetaNetX MNXR100833

1504. 2-Propyn-1-al:NAD+ oxidoreductase (r_4295), EC 1.2.1.3
   H2O + NAD + 2-Propynal <=> 2 H+ + NADH + Propynoate  (cytoplasm)
   Genes: HFD1
   KEGG R02940; MetaNetX MNXR107839
   Note: NOTES: added after new annotation (PR #142)

1505. D-Glucuronolactone:NAD+ oxidoreductase (r_4296), EC 1.2.1.3
   2 H2O + NAD + D-Glucuronolactone <=> 3 H+ + NADH + D-Glucarate  (cytoplasm)
   Genes: HFD1
   KEGG R02957; MetaNetX MNXR95753
   Note: NOTES: added after new annotation (PR #142)

1506. 4-Trimethylammoniobutanal:NAD+ 1-oxidoreductase; 4-Trimethylammoniobutanal:NAD+ oxidoreductase (r_4297), EC 1.2.1.3
   H2O + NAD + 4-Trimethylammoniobutanal <=> H+ + NADH + 4-Trimethylammoniobutanoate  (cytoplasm)
   Genes: HFD1
   KEGG R03283; MetaNetX MNXR108074
   Note: NOTES: added after new annotation (PR #142)

1507. (S)-Methylmalonate semialdehyde:NAD+ oxidoreductase (r_4298), EC 1.2.1.3
   H2O + NAD + (S)-Methylmalonate semialdehyde <=> 2 H+ + NADH + Methylmalonate  (cytoplasm)
   Genes: HFD1
   KEGG R03869; MetaNetX MNXR95762
   Note: NOTES: added after new annotation (PR #142)

1508. Imidazole acetaldehyde:NAD+ oxidoreductase (r_4299), EC 1.2.1.3
   H2O + NAD + Imidazole-4-acetaldehyde <=> H+ + NADH + Imidazole-4-acetate  (cytoplasm)
   Genes: HFD1
   KEGG R04065; MetaNetX MNXR95745
   Note: NOTES: added after new annotation (PR #142)

1509. 3alpha,7alpha-Dihydroxy-5beta-cholestan-26-al:NAD+ oxidoreductase (r_4300), EC 1.2.1.3
   H2O + NAD + 3alpha,7alpha-Dihydroxy-5beta-cholestan-26-al <=> 2 H+ + NADH + 3alpha,7alpha-Dihydroxy-5beta-cholestanate  (cytoplasm)
   Genes: HFD1
   KEGG R04506; MetaNetX MNXR108934
   Note: NOTES: added after new annotation (PR #142)

1510. 5-Hydroxyindoleacetaldehyde:NAD+ oxidoreductase (r_4301), EC 1.2.1.3
   H2O + NAD + 5-Hydroxyindoleacetaldehyde <=> H+ + NADH + 5-Hydroxyindoleacetate  (cytoplasm)
   Genes: HFD1
   KEGG R04903; MetaNetX MNXR109205
   Note: NOTES: added after new annotation (PR #142)

1511. N4-Acetylaminobutanal:NAD+ oxidoreductase (r_4302), EC 1.2.1.3
   H2O + NAD + N4-Acetylaminobutanal <=> 2 H+ + NADH + 4-Acetamidobutanoate  (cytoplasm)
   Genes: HFD1
   KEGG R05050; MetaNetX MNXR101805
   Note: NOTES: added after new annotation (PR #142)

1512. Fatty aldehyde dehydrogenase HFD1 (EC 1.2.1.3) (r_4303)
   H2O + trans-3-Chloroallyl aldehyde <=> 2 H+ + trans-3-Chloroacrylic acid  (cytoplasm)
   Genes: HFD1
   KEGG R05237; MetaNetX MNXR109413
   Note: NOTES: added after new annotation (PR #142)

1513. Fatty aldehyde dehydrogenase HFD1 (EC 1.2.1.3) (r_4304)
   H2O + cis-3-Chloroallyl aldehyde <=> 2 H+ + cis-3-Chloroacrylic acid  (cytoplasm)
   Genes: HFD1
   KEGG R05238; MetaNetX MNXR109414
   Note: NOTES: added after new annotation (PR #142)

1514. Chloroacetaldehyde:NAD+ oxidoreductase (r_4305), EC 1.2.1.3
   H2O + NAD + Chloroacetaldehyde <=> H+ + NADH + Chloroacetic acid  (cytoplasm)
   Genes: HFD1
   KEGG R05286; MetaNetX MNXR109457
   Note: NOTES: added after new annotation (PR #142)

1515. Aldehyde:NAD+ oxidoreductase (r_4306), EC 1.2.1.3
   H2O + NAD + Perillyl aldehyde <=> H+ + NADH + Perillic acid  (cytoplasm)
   Genes: HFD1
   KEGG R06366; MetaNetX MNXR110183
   Note: NOTES: added after new annotation (PR #142)

1516. Probable phospholipid-transporting ATPase DNF3 (EC 3.6.3.1) (Aminophospholipid translocase) (APT) (Phospholipid translocase) (PLT) (r_4308)
   H2O [endoplasmic reticulum membrane] + ATP [endoplasmic reticulum membrane] + phospholipid [endoplasmic reticulum membrane] => H+ [endoplasmic reticulum membrane] + phosphate [endoplasmic reticulum membrane] + phospholipid [Golgi membrane] + ADP [endoplasmic reticulum membrane]
   Genes: DNF3
   Note: NOTES: added after new annotation (PR #142)

1517. Putative esterase YMR210W (EC 3.1.1.-) (r_4309)
   H2O + 1-oleoyl-sn-glycerol => glycerol + H+ + oleate  (cytoplasm)
   Genes: MGL2
   Note: NOTES: added after new annotation (PR #142)

1518. Iron sulfur cluster assembly protein 2, mitochondrial (Iron sulfur cluster scaffold protein 2) (r_4325)
   S-sulfanyl-[L-cysteine desulfurase] + [disordered-form [Fe-S] cluster scaffold protein] => S-sulfanyl-[cysteine desulfurase]-[disordered-form scaffold protein] complex  (mitochondrion)
   Genes: ISU2 or ISU1
   Note: NOTES: added after new annotation (PR #142)

1519. [1,4-(N-Acetyl-beta-D-glucosaminyl)]n glycanohydrolase (r_4331), EC 3.2.1.14
   chitin + H2O <=> N-Acetyl-D-glucosamine  (cytoplasm)
   Genes: CTS2
   KEGG R01206; MetaNetX MNXR106866
   Note: NOTES: added after new annotation (PR #142)

1520. Polyphosphate phosphohydrolase (r_4333), EC 3.6.1.10, 3.6.1.-, 3.6.1.11
   H2O + polyphosphate <=> H+ + 2 phosphate  (cytoplasm)
   Genes: PPX1 or PPN1
   KEGG R03042; MetaNetX MNXR107906
   Note: NOTES: added after new annotation (PR #142)

1521. Copper-transporting ATPase (EC 3.6.3.54) (Cu(2+)-ATPase) (r_4334)
   ATP [cytoplasm] + H2O [cytoplasm] + Cu2(+) [cytoplasm] => ADP [cytoplasm] + H+ [cytoplasm] + phosphate [cytoplasm] + Cu2(+) [Golgi]
   Genes: CCC2
   Note: NOTES: added after new annotation (PR #142)

1522. Iron-sulfur clusters transporter ATM1, mitochondrial (r_4337)
   ATP [mitochondrion] + H2O [mitochondrion] + porphyrin [mitochondrion] <=> ADP [mitochondrion] + H+ [mitochondrion] + phosphate [mitochondrion] + porphyrin [cytoplasm]
   Genes: ATM1
   Note: NOTES: added after new annotation (PR #142)

1523. UDP-N-acetylglucosamine transporter YEA4 (r_4339)
   UDP-N-acetyl-alpha-D-glucosamine [endoplasmic reticulum] <=> UDP-N-acetyl-alpha-D-glucosamine [Golgi]
   Genes: YEA4
   Note: NOTES: added after new annotation (PR #142)

1524. UDP-N-acetyl-alpha-D-glucosamine transport (r_4628)
   UDP-N-acetyl-alpha-D-glucosamine [cytoplasm] <=> UDP-N-acetyl-alpha-D-glucosamine [Golgi]
   Note: NOTES: added after Gapfilling (PR #185); MNXR105021

1525. glycerol 2-phosphate(2-) transport (r_4341)
   glycerol 2-phosphate(2-) [extracellular] <=> glycerol 2-phosphate(2-) [cytoplasm]
   MetaNetX MNXR98598
   Note: NOTES: added after the Biolog update (PR #149); bigg:EX_glyc2p_e;glycerol 2-phosphate(2-)_P Source

1526. Glycerol-2-phosphate phosphohydrolase (r_4342), EC 3.1.3.19
   H2O + glycerol 2-phosphate(2-) => glycerol + phosphate  (cytoplasm)
   KEGG R01043; MetaNetX MNXR99852
   Note: NOTES: added after the Biolog update (PR #149); rhea:13105;glycerol 2-phosphate(2-)_P Source

1527. L-Threonine phosphate transport in via proton symport (r_4343)
   H+ [extracellular] + O-phospho-L-threonine [extracellular] <=> H+ [cytoplasm] + O-phospho-L-threonine [cytoplasm]
   MetaNetX MNXR136678
   Note: NOTES: added after the Biolog update (PR #149); seed:rxn11407;O-phospho-L-threonine_P Source

1528. acid phosphatase / phosphotransferase (r_4344), EC 3.1.3.-
   H2O + O-phospho-L-threonine => L-threonine + phosphate  (cytoplasm)
   MetaNetX MNXR103332
   Note: NOTES: added after the Biolog update (PR #149); rhea:30579;O-phospho-L-threonine_P Source

1529. Guanosine transport via proton symport (r_4346)
   H+ [extracellular] + guanosine 2'-monophosphate [extracellular] <=> H+ [cytoplasm] + guanosine 2'-monophosphate [cytoplasm]
   Note: NOTES: added after the Biolog update (PR #149); guanosine 2'-monophosphate_P Source

1530. alkaline phosphatase (r_4345), EC 3.1.3.-
   H2O + guanosine 2'-monophosphate => guanosine + phosphate  (cytoplasm)
   MetaNetX MNXR118732
   Note: NOTES: added after the Biolog update (PR #149); metacyc:RXN-14512;guanosine 2'-monophosphate_P Source

1531. Guanosine transport via proton symport(for 3'-GMP) (r_4348)
   H+ [extracellular] + 3'-GMP [extracellular] <=> H+ [cytoplasm] + 3'-GMP [cytoplasm]
   Note: NOTES: added after the Biolog update (PR #149); 3'-GMP_P Source

1532. Guanosine 3'-phosphate phosphohydrolase (r_4347), EC 3.1.3.6
   H2O + 3'-GMP => guanosine + phosphate  (cytoplasm)
   KEGG R02148; MetaNetX MNXR94936
   Note: NOTES: added after the Biolog update (PR #149); rhea:27862;3'-GMP_P Source

1533. 2-Phosphoglycolate transport in/out via proton symport (r_4349)
   H+ [extracellular] + 2-phosphoglycolate [extracellular] <=> H+ [cytoplasm] + 2-phosphoglycolate [cytoplasm]
   MetaNetX MNXR94822
   Note: NOTES: added after the Biolog update (PR #149); seed:rxn05473;2-phosphoglycolate_P Source

1534. 2-phosphoglycolate phosphohydrolase (r_4350), EC 3.1.3.18
   H2O + 2-phosphoglycolate => phosphate + glycolate  (cytoplasm)
   KEGG R01334; MetaNetX MNXR102543
   Note: NOTES: added after the Biolog update (PR #149); rhea:14369;2-phosphoglycolate_P Source

1535. cysteamine S-phosphate transport via proton symport (r_4352)
   cysteamine S-phosphate [extracellular] <=> cysteamine S-phosphate [cytoplasm]
   Note: NOTES: added after the Biolog update (PR #149); cysteamine S-phosphate_P Source

1536. alkaline phosphatase (r_4351), EC 3.1.3.-
   H2O + cysteamine S-phosphate => phosphate + cysteamine  (cytoplasm)
   MetaNetX MNXR118734
   Note: NOTES: added after the Biolog update (PR #149); rhea:37251;cysteamine S-phosphate_P Source

1537. Cysteamine:oxygen oxidoreductase (r_4353), EC 1.13.11.19
   oxygen + cysteamine => H+ + hypotaurine  (cytoplasm)
   KEGG R02467; MetaNetX MNXR107528
   Note: NOTES: added after the Biolog update (PR #149); rhea:14409;cysteamine S-phosphate_P Source

1538. hypotaurine:NAD+ oxidoreductase (r_4354), EC 1.8.1.3
   H2O + NAD + hypotaurine => H+ + NADH + taurine  (cytoplasm)
   KEGG R01681; MetaNetX MNXR107116
   Note: NOTES: added after the Biolog update (PR #149); rhea:17385;cysteamine S-phosphate_P Source

1539. taurine transport (r_1268)
   taurine [cytoplasm] <=> taurine [extracellular]
   MetaNetX MNXR104733

1540. Cysteamine transport via proton antiport (r_4480)
   H+ [extracellular] + cysteamine [extracellular] <=> H+ [cytoplasm] + cysteamine [cytoplasm]
   MetaNetX MNXR137130
   Note: NOTES: added after the Biolog update (PR #149); seed:rxn12622;cysteamine S-phosphate_P Source

1541. Uridine 2'-phosphate transport in via proton symport (r_4358)
   H+ [extracellular] + uridine 2'-phosphate [extracellular] <=> H+ [cytoplasm] + uridine 2'-phosphate [cytoplasm]
   MetaNetX MNXR136675
   Note: NOTES: added after the Biolog update (PR #149); seed:rxn11403;uridine 2'-phosphate_P Source

1542. alkaline phosphatase (r_4357), EC 3.1.3.-
   H2O + uridine 2'-phosphate => phosphate + uridine  (cytoplasm)
   MetaNetX MNXR118730
   Note: NOTES: added after the Biolog update (PR #149); rhea:37355;uridine 2'-phosphate_P Source

1543. 3'-UMP transport in via proton symport (r_4360)
   H+ [extracellular] + 3'-UMP [extracellular] <=> H+ [cytoplasm] + 3'-UMP [cytoplasm]
   MetaNetX MNXR94982
   Note: NOTES: added after the Biolog update (PR #149); seed:rxn05480;3'-UMP_P Source

1544. Uridine 3'-monophosphate phosphohydrolase (r_4359), EC 3.1.3.6
   H2O + 3'-UMP => phosphate + uridine  (cytoplasm)
   KEGG R01877; MetaNetX MNXR94932
   Note: NOTES: added after the Biolog update (PR #149); rhea:27890;3'-UMP_P Source

1545. Gly-Met transport via proton symport (r_4361)
   H+ [extracellular] + Gly-Met [extracellular] <=> H+ [cytoplasm] + Gly-Met [cytoplasm]
   Genes: DAL5 or PTR2
   MetaNetX MNXR137072
   Note: NOTES: added after the Biolog update (PR #149); seed:rxn12552;Gly-Met_N Source

1546. Gly-Met transport via proton symport (r_4423)
   H+ [cytoplasm] + Gly-Met [cytoplasm] <=> H+ [vacuole] + Gly-Met [vacuole]
   MetaNetX MNXR137072
   Note: NOTES: added after the Biolog update (PR #149); seed:rxn12552;Gly-Met_N Source

1547. dipeptidase (r_4362), EC 3.4.13.18
   H2O + Gly-Met => L-methionine + L-glycine  (vacuole)
   MetaNetX MNXR123343
   Note: NOTES: added after the Biolog update (PR #149); rhea:37323;Gly-Met_N Source

1548. N-phosphocreatine transport (r_4364)
   H+ [extracellular] + N-phosphocreatine [extracellular] <=> H+ [cytoplasm] + N-phosphocreatine [cytoplasm]
   Note: NOTES: added after the Biolog update (PR #149); N-phosphocreatine_P Source

1549. R07420 (r_4363)
   N-phosphocreatine => phosphate + creatinine  (cytoplasm)
   KEGG R07420; MetaNetX MNXR111061
   Note: NOTES: added after the Biolog update (PR #149); seed:rxn05129;N-phosphocreatine_P Source

1550. creatinine transport (r_4365)
   H+ [extracellular] + creatinine [extracellular] <=> H+ [cytoplasm] + creatinine [cytoplasm]
   Note: NOTES: added after the Biolog update (PR #149); N-phosphocreatine_P Source

1551. L-arginine phosphate transport in/out via proton symport (r_4367)
   H+ [extracellular] + N(omega)-phospho-L-arginine [extracellular] <=> H+ [cytoplasm] + N(omega)-phospho-L-arginine [cytoplasm]
   MetaNetX MNXR95947
   Note: NOTES: added after the Biolog update (PR #149); seed:rxn05502;N(omega)-phospho-L-arginine_P Source

1552. Tripolyphosphate transport in via proton symport (r_4369)
   H+ [extracellular] + triphosphate [extracellular] <=> H+ [cytoplasm] + triphosphate [cytoplasm]
   MetaNetX MNXR135003
   Note: NOTES: added after the Biolog update (PR #149); seed:rxn05717;triphosphate_P Source

1553. Triphosphate phosphohydrolase (r_4403), EC 3.6.1.25
   H2O + triphosphate => diphosphate + phosphate  (cytoplasm)
   Genes: PPX1 or PPN1
   KEGG R00138; MetaNetX MNXR103069
   Note: NOTES: added after the Biolog update (PR #149); rhea:14157;triphosphate_P Source

1554. Cytidine- 2'- Monophosphate transport in via proton symport (r_4371)
   H+ [extracellular] + cytidine 2'-phosphate [extracellular] <=> H+ [cytoplasm] + cytidine 2'-phosphate [cytoplasm]
   MetaNetX MNXR135010
   Note: NOTES: added after the Biolog update (PR #149); seed:rxn05724;cytidine 2'-phosphate_P Source

1555. alkaline phosphatase (r_4370), EC 3.1.3.-
   H2O + cytidine 2'-phosphate => cytidine + phosphate  (cytoplasm)
   MetaNetX MNXR118731
   Note: NOTES: added after the Biolog update (PR #149); rhea:37351;cytidine 2'-phosphate_P Source

1556. 2',3'-Cyclic UMP transport in via proton symport (r_4373)
   H+ [extracellular] + 2',3'-cyclic UMP [extracellular] <=> H+ [cytoplasm] + 2',3'-cyclic UMP [cytoplasm]
   MetaNetX MNXR136674
   Note: NOTES: added after the Biolog update (PR #149); seed:rxn11402;2',3'-cyclic UMP_P Source

1557. cyclic phosphodiesterase (r_4372), EC 3.1.4.37
   H2O + 2',3'-cyclic UMP => H+ + uridine 2'-phosphate  (cytoplasm)
   MetaNetX MNXR117327
   Note: NOTES: added after the Biolog update (PR #149); rhea:37239;2',3'-cyclic UMP_P Source

1558. 3AMP transport via diffusion (extracellular to periplasm) (r_4377)
   3'-AMP [extracellular] <=> 3'-AMP [cytoplasm]
   MetaNetX MNXR94857
   Note: NOTES: added after the Biolog update (PR #149); seed:rxn07973;3'-AMP_P Source

1559. adenosine 3'-phosphate phosphohydrolase (r_4376), EC 3.1.3.6
   H2O + 3'-AMP => adenosine + phosphate  (cytoplasm)
   KEGG R01562; MetaNetX MNXR94935
   Note: NOTES: added after the Biolog update (PR #149); rhea:27898;3'-AMP_P Source

1560. Palatinose transport in via proton symport (r_4379)
   H+ [extracellular] + 6-O-alpha-D-glucopyranosyl-D-fructofuranose [extracellular] <=> H+ [cytoplasm] + 6-O-alpha-D-glucopyranosyl-D-fructofuranose [cytoplasm]
   MetaNetX MNXR102339
   Note: NOTES: added after the Biolog update (PR #149); seed:rxn05629;6-O-alpha-D-glucopyranosyl-D-fructofuranose_C Source

1561. alpha-glucosidase (r_4378), EC 3.2.1.20
   H2O + 6-O-alpha-D-glucopyranosyl-D-fructofuranose => D-fructose + D-glucose  (cytoplasm)
   MetaNetX MNXR130717
   Note: NOTES: added after the Biolog update (PR #149); sabiork:11700;6-O-alpha-D-glucopyranosyl-D-fructofuranose_C Source

1562. Acetylcysteine transport via proton symport (r_4381)
   H+ [extracellular] + N-acetyl-L-cysteine [extracellular] <=> H+ [cytoplasm] + N-acetyl-L-cysteine [cytoplasm]
   MetaNetX MNXR137052
   Note: NOTES: added after the Biolog update (PR #149); seed:rxn12528;N-acetyl-L-cysteine_S Source

1563. etrathionate transport via diffusion (r_4383)
   tetrathionate [extracellular] <=> tetrathionate [cytoplasm]
   MetaNetX MNXR104796
   Note: NOTES: added after the Biolog update (PR #149); bigg:TETtex;tetrathionate_S Source

1564. thiosulfate:ferricytochrome-c oxidoreductase (r_4382), EC 1.8.2.2
   2 ferricytochrome c [mitochondrion] + tetrathionate [cytoplasm] <=> 2 ferrocytochrome c [mitochondrion] + 2 thiosulfate [cytoplasm]
   MetaNetX MNXR106345
   Note: NOTES: added after the Biolog update (PR #149); R00029;tetrathionate_S Source

1565. ferrocytochrome-c:oxygen oxidoreductase (r_0438), EC 1.9.3.1
   ferrocytochrome c [mitochondrion] + 1.266 H+ [mitochondrion] + 0.25 oxygen [mitochondrion] => ferricytochrome c [mitochondrion] + 0.633 H+ [cytoplasm] + 0.5 H2O [mitochondrion]
   KEGG R00081; MetaNetX MNXR106380
   Note: NOTES: added after Gapfilling;

1566. ubiquinol:ferricytochrome c reductase (r_0439), EC 1.10.2.2
   2 ferricytochrome c [mitochondrion] + 1.266 H+ [mitochondrion] + ubiquinol-6 [mitochondrion] => 2 ferrocytochrome c [mitochondrion] + 2.532 H+ [cytoplasm] + ubiquinone-6 [mitochondrion]
   Note: NOTES: added after Gapfilling;

1567. thiosulfate transport (r_4462)
   thiosulfate [extracellular] <=> thiosulfate [cytoplasm]
   MetaNetX MNXR104966
   Note: NOTES: added after the Biolog update (PR #149); rhea:32807;thiosulfate_S Source

1568. thiosulfate transport (r_4625)
   thiosulfate [cytoplasm] <=> thiosulfate [mitochondrion]
   Note: NOTES: added after Gapfilling (PR #185); MNXR104966

1569. 5-Dehydro-D-gluconate transport via proton symport (r_4385)
   H+ [extracellular] + 5-dehydro-D-gluconate [extracellular] <=> H+ [cytoplasm] + 5-dehydro-D-gluconate [cytoplasm]
   MetaNetX MNXR95066
   Note: NOTES: added after the Biolog update (PR #149); rhea:28819;5-dehydro-D-gluconate_C Source

1570. D-Gluconate:NADP+ 5-oxidoreductase (r_4384), EC 1.1.1.-, 1.1.1.69
   H+ + NADPH + 5-dehydro-D-gluconate => NADP(+) + D-gluconate  (cytoplasm)
   KEGG R01740; MetaNetX MNXR95065
   Note: NOTES: added after the Biolog update (PR #149); rhea:23936;5-dehydro-D-gluconate_C Source

1571. ATP:D-Gluconate 6-phosphotransferase (r_4232), EC 2.7.1.12
   ATP + D-gluconate => 6-phospho-D-gluconate + ADP + H+  (cytoplasm)
   Genes: YDR248C
   KEGG R01737; MetaNetX MNXR100390
   Note: NOTES: added after new annotation (PR #142)

1572. 6-Phospho-D-gluconate transport in/out via proton symport (r_4458)
   H+ [extracellular] + 6-phospho-D-gluconate [extracellular] <=> 6-phospho-D-gluconate [cytoplasm] + H+ [cytoplasm]
   MetaNetX MNXR95102
   Note: NOTES: added after the Biolog update (PR #149); seed:rxn05482;6-phospho-D-gluconate_P Source

1573. ATP:D-Gluconate 6-phosphotransferase (r_4566), EC 2.7.1.12
   6-phospho-D-gluconate + ADP + H+ => ATP + D-gluconate  (cytoplasm)
   KEGG R01737; MetaNetX MNXR100390
   Note: NOTES: metabolites observed in metabolomics data (PR #156)

1574. 6-phosphogluconate phosphatase (r_4567), EC 3.1.3.-, 3.1.3.2, 3.1.3.29
   6-phospho-D-gluconate => phosphate + D-gluconate  (cytoplasm)
   MetaNetX MNXR123213
   Note: NOTES: metabolites observed in metabolomics data (PR #156)

1575. ala-L-asp-L transport via proton symport (r_4387)
   H+ [extracellular] + Ala-Asp [extracellular] <=> H+ [cytoplasm] + Ala-Asp [cytoplasm]
   Genes: DAL5 or PTR2
   MetaNetX MNXR137135
   Note: NOTES: added after the Biolog update (PR #149); seed:rxn12628;Ala-Asp_N Source

1576. ala-L-asp-L transport via proton symport (r_4431)
   H+ [cytoplasm] + Ala-Asp [cytoplasm] <=> H+ [vacuole] + Ala-Asp [vacuole]
   MetaNetX MNXR137135
   Note: NOTES: added after the Biolog update (PR #149); seed:rxn12628;Ala-Asp_N Source

1577. dipeptidase (r_4386), EC 3.4.13.18
   H2O + Ala-Asp => L-aspartate + L-alanine  (vacuole)
   MetaNetX MNXR123344
   Note: NOTES: added after the Biolog update (PR #149); rhea:37267;Ala-Asp_N Source

1578. 2',3'-Cyclic CMP transport in via proton symport (r_4389)
   H+ [extracellular] + 2',3'-cyclic CMP [extracellular] <=> H+ [cytoplasm] + 2',3'-cyclic CMP [cytoplasm]
   MetaNetX MNXR136673
   Note: NOTES: added after the Biolog update (PR #149); seed:rxn11401;2',3'-cyclic CMP_P Source

1579. cyclic phosphodiesterase (r_4388), EC 3.1.4.37
   H2O + 2',3'-cyclic CMP => H+ + cytidine 2'-phosphate  (cytoplasm)
   MetaNetX MNXR117326
   Note: NOTES: added after the Biolog update (PR #149); rhea:41956;cytidine 2'-phosphate_P Source

1580. alpha-Methyl-D-glucoside transport via proton symport (r_4392)
   H+ [extracellular] + methyl alpha-D-glucopyranoside [extracellular] <=> H+ [cytoplasm] + methyl alpha-D-glucopyranoside [cytoplasm]
   MetaNetX MNXR137048
   Note: NOTES: added after the Biolog update (PR #149); seed:rxn12524;methyl alpha-D-glucopyranoside_C Source

1581. D-tagatose uptake via diffusion (r_4395)
   D-tagatose [extracellular] <=> D-tagatose [cytoplasm]
   Genes: HXT15 or HXT7 or HXT6 or HXT3 or HXT13 or HXT10 or HXT4 or HXT1 or HXT5 or HXT8 or HXT9 or HXT16 or HXT2 or HXT17 or HXT11 or A0A3F2YAB6_DEKBR
   MetaNetX MNXR104707
   Note: NOTES: added after the Biolog update (PR #149); bigg:TAGAT_Dt;D-tagatose_C Source

1582. ATP:D-tagatose 6-phosphotransferase (r_4393), EC 2.7.1.101
   ATP + D-tagatose => ADP + H+ + D-tagatofuranose 6-phosphate  (cytoplasm)
   MetaNetX MNXR107830
   Note: NOTES: added after the Biolog update (PR #149); seed:rxn02094;D-tagatose_C Source

1583. Ala-Gln transport via proton symport (r_4398)
   H+ [extracellular] + Ala-Gln [extracellular] <=> H+ [cytoplasm] + Ala-Gln [cytoplasm]
   Genes: DAL5 or PTR2
   MetaNetX MNXR137087
   Note: NOTES: added after the Biolog update (PR #149); seed:rxn12568;Ala-Gln_N Source

1584. Ala-Gln transport via proton symport (r_4426)
   H+ [cytoplasm] + Ala-Gln [cytoplasm] <=> H+ [vacuole] + Ala-Gln [vacuole]
   MetaNetX MNXR137087
   Note: NOTES: added after the Biolog update (PR #149); seed:rxn12568;Ala-Gln_N Source

1585. cytosol nonspecific dipeptidase (r_4414), EC 3.4.13.18
   H2O + Ala-Gln => L-glutamine + L-alanine  (vacuole)
   MetaNetX MNXR123345
   Note: NOTES: added after the Biolog update (PR #149); rhea:37275;Ala-Gln_N Source

1586. Maltodextrin glucosidase (maltotriose) (r_4400), EC 3.2.1.20
   H2O + alpha-maltotriose => D-glucose + maltose  (extracellular)
   MetaNetX MNXR101619
   Note: NOTES: added after the Biolog update (PR #149); seed:rxn05746;alpha-maltotriose_C Source

1587. alpha-glucosidase (r_4420), EC 3.2.1.20
   H2O + turanose <=> D-fructose + D-glucose  (extracellular)
   MetaNetX MNXR130716
   Note: NOTES: added after the Biolog update (PR #149); sabiork:11699;turanose_C Source

1588. maltose transport (r_1227)
   H+ [extracellular] + maltose [extracellular] => H+ [cytoplasm] + maltose [cytoplasm]
   Genes: MAL31 or MPH2 or MAL11 or MPH3
   MetaNetX MNXR101365

1589. Ala-Thr transport via proton symport (extracellular to cytosol) (r_4402)
   H+ [extracellular] + Ala-Thr [extracellular] <=> H+ [cytoplasm] + Ala-Thr [cytoplasm]
   Genes: DAL5 or PTR2
   Note: NOTES: added after the Biolog update (PR #149); Ala-Thr_N Source

1590. Ala-Thr transport via proton symport (r_4401)
   H+ [cytoplasm] + Ala-Thr [cytoplasm] <=> H+ [vacuole] + Ala-Thr [vacuole]
   Note: NOTES: added after the Biolog update (PR #149); Ala-Thr_N Source

1591. Cytosol non-specific dipeptidase (r_4416), EC 3.4.13.18
   H2O + Ala-Thr => L-alanine + L-threonine  (vacuole)
   MetaNetX MNXR123349
   Note: NOTES: added after the Biolog update (PR #149); rhea:37299;Ala-Thr_N Source

1592. Gly-Asn transport via proton symport (extracellular to cytosol) (r_4404)
   H+ [extracellular] + Gly-Asn [extracellular] <=> H+ [cytoplasm] + Gly-Asn [cytoplasm]
   Genes: DAL5 or PTR2
   Note: NOTES: added after the Biolog update (PR #149); Gly-Asn_N Source

1593. Gly-Asn transport via proton symport (r_4479)
   H+ [cytoplasm] + Gly-Asn [cytoplasm] <=> H+ [vacuole] + Gly-Asn [vacuole]
   Note: NOTES: added after the Biolog update (PR #149); Gly-Asn_N Source

1594. Cytosol non-specific dipeptidase (r_4417), EC 3.4.13.18
   H2O + Gly-Asn => L-asparagine + L-glycine  (vacuole)
   MetaNetX MNXR123350
   Note: NOTES: added after the Biolog update (PR #149); rhea:37307;Gly-Asn_N Source

1595. glycerol 1-phosphate transport (r_4405)
   glycerol 1-phosphate [extracellular] <=> glycerol 1-phosphate [cytoplasm]
   Note: NOTES: added after the Biolog update (PR #149); glycerol 1-phosphate_P Source

1596. glycerol-1-phosphate phosphohydrolase (r_4435)
   H2O + glycerol 1-phosphate => glycerol + phosphate  (cytoplasm)
   Genes: GPP1
   KEGG R08658; MetaNetX MNXR112173
   Note: NOTES: added after the Biolog update (PR #149); glycerol 1-phosphate_P Source